Organism: Longimicrobium terrae. Proteins placed by automatic annotation (unreviewed entries).

Member: 3-deoxy-8-phosphooctulonate synthase (EC 2.5.1.55). Genes: HNQ61_004587 (A0A841H471)
  D-arabinose 5-phosphate + phosphoenolpyruvate + H2O = 3-deoxy-alpha-D-manno-2-octulosonate-8-phosphate + phosphate [RHEA:14053]

Pathway: lipopolysaccharide biosynthesis (bacterial outer membrane biogenesis) in Longimicrobium terrae.
